Organism: Sorghum bicolor
Source: MapMan bin assignment (PLAZA 5.0)

Genes assigned to this bin (8):
LOC8072039, LOC8079829, LOC8056801, LOC8061105, LOC8059387, LOC8061104, LOC8059388, LOC8072543

MapMan bin: Cell wall organisation > hemicellulose > xylan > biosynthesis > xylosyltransferase activities > xylosyltransferase (IRX10)
Identifier: 21.2.2.1.3.2
Parent bin: Cell wall organisation > hemicellulose > xylan > biosynthesis > xylosyltransferase activities
